Pathway: Arachidonic acid metabolism - Silurus meridionalis (southern catfish)
KEGG pathway smeo00590
Organism: Silurus meridionalis (southern catfish) (Eukaryotes > Animals > Fishes > Siluriformes)
The steps and any description are KEGG's general ones. This genome's genes are matched to them by orthology.
Class: Metabolism > Lipid metabolism

[Reactions]
Phosphatidylcholine <=> Arachidonate. Phosphatidylcholine + H2O <=> 1-Acyl-sn-glycero-3-phosphocholine + Arachidonate (R01317, EC 3.1.1.4). Catalysed by secretory phospholipase A2: pla2g10 (124376163), pla2g12a (124376367), pla2g12b (124376543), 124378303, 124393667, 124393676, pla2g3 (124393697), 124394058, proca1 (124394167), pla2g1b (124400236); phospholipase B1, membrane-associated: 124377462, plb1 (124390638); cytosolic phospholipase A2: pla2g4ab (124376945), 124389590, 124390484, pla2g4aa (124394415); calcium-independent phospholipase A2: pla2g6 (124379834); HRAS-like suppressor 3: 124386005.
Arachidonate => Prostaglandin G2. Arachidonate + 2 Oxygen <=> Prostaglandin G2 (R01590, EC 1.14.99.1). Catalysed by prostaglandin-endoperoxide synthase 1: ptgs1 (124380760); prostaglandin-endoperoxide synthase 2: ptgs2b (124377272), ptgs2a (124394956).
Prostaglandin G2 => Prostaglandin H2. Prostaglandin H2 + Acceptor + H2O <=> Prostaglandin G2 + Reduced acceptor (R00073, EC 1.14.99.1). Catalysed by prostaglandin-endoperoxide synthase 1: ptgs1; prostaglandin-endoperoxide synthase 2: ptgs2b, ptgs2a.
Prostaglandin F2alpha => 15-Keto-prostaglandin F2alpha. Prostaglandin F2alpha + NAD+ <=> 15-Keto-prostaglandin F2alpha + NADH + H+ (R02683, EC 1.1.1.141). Catalysed by 15-hydroxyprostaglandin dehydrogenase (NAD): zgc:56585 (124397662), hpgd (124400521).
Prostaglandin H2 <=> Prostaglandin E2 (R02265, EC 5.3.99.3). Catalysed by microsomal prostaglandin-E synthase 2: ptgesl (124399454); microsomal prostaglandin-E synthase 1: ptges (124379531).
Prostaglandin E2 => (5Z,13E)-11alpha-Hydroxy-9,15-dioxoprost-5,13-dienoate. Prostaglandin E2 + NAD+ <=> (5Z,13E)-11alpha-Hydroxy-9,15-dioxoprost-5,13-dienoate + NADH + H+ (R02580, EC 1.1.1.141). Catalysed by 15-hydroxyprostaglandin dehydrogenase (NAD): zgc:56585, hpgd.
(5Z,13E)-11alpha-Hydroxy-9,15-dioxoprost-5,13-dienoate => (5Z)-11alpha-Hydroxy-9,15-dioxoprostanoate. (5Z)-11alpha-Hydroxy-9,15-dioxoprostanoate + NAD+ <=> (5Z,13E)-11alpha-Hydroxy-9,15-dioxoprost-5,13-dienoate + NADH + H+ (R04556, EC 1.3.1.48). Catalysed by prostaglandin reductase 3: 124402960; prostaglandin reductase 1: 124377900, 124387032, 124387036; prostaglandin reductase 2: ptgr2 (124389963).
(5Z,13E)-11alpha-Hydroxy-9,15-dioxoprost-5,13-dienoate => (5Z)-11alpha-Hydroxy-9,15-dioxoprostanoate. (5Z)-11alpha-Hydroxy-9,15-dioxoprostanoate + NADP+ <=> (5Z,13E)-11alpha-Hydroxy-9,15-dioxoprost-5,13-dienoate + NADPH + H+ (R04557, EC 1.3.1.48). Catalysed by prostaglandin reductase 3: 124402960; prostaglandin reductase 1: 124377900, 124387032, 124387036; prostaglandin reductase 2: ptgr2.
Prostaglandin E2 => Prostaglandin F2alpha. Prostaglandin F2alpha + NADP+ <=> Prostaglandin E2 + NADPH + H+ (R02581, EC 1.1.1.184, 1.1.1.189). Catalysed by carbonyl reductase 1: cbr1 (124377931), 124398406, 124398407.
Prostaglandin H2 <=> Prostaglandin D2 (R02266, EC 5.3.99.2). Catalysed by prostaglandin-H2 D-isomerase: ptgdsa (124393820).
Prostaglandin H2 <=> Prostaglandin I2 (R02267, EC 5.3.99.4). Catalysed by prostacyclin synthase: ptgis (124382830), 124385911.
Prostaglandin H2 <=> Thromboxane A2 (R02268, EC 5.3.99.5). Catalysed by thromboxane-A synthase: tbxas1 (124395680).
Prostaglandin H2 => Prostaglandin F2alpha. Thioredoxin + Prostaglandin H2 <=> Thioredoxin disulfide + Prostaglandin F2alpha (R09506, EC 1.11.1.20). Catalysed by prostamide/prostaglandin F2alpha synthase: prxl2b (124402060).
15(S)-HPETE => (15S)-15-Hydroxy-5,8,11-cis-13-trans-eicosatetraenoate. 2 Glutathione + 15(S)-HPETE <=> Glutathione disulfide + (15S)-15-Hydroxy-5,8,11-cis-13-trans-eicosatetraenoate + H2O (R07035, EC 1.11.1.12). Catalysed by phospholipid-hydroperoxide glutathione peroxidase: gpx4a (124390796), gpx4b (124403356).
Arachidonate => 5(S)-HPETE. Arachidonate + Oxygen <=> 5(S)-HPETE (R01595, EC 1.13.11.34). Catalysed by arachidonate 5-lipoxygenase: alox5a (124378204).
5(S)-HPETE => Leukotriene A4. 5(S)-HPETE <=> Leukotriene A4 + H2O (R03058, EC 1.13.11.34). Catalysed by arachidonate 5-lipoxygenase: alox5a.
Leukotriene A4 => Leukotriene B4. Leukotriene A4 + H2O <=> Leukotriene B4 (R03057, EC 3.3.2.6). Catalysed by leukotriene-A4 hydrolase: lta4h (124401190).
Leukotriene B4 => 12-Keto-leukotriene B4. Leukotriene B4 + NAD+ <=> 12-Keto-leukotriene B4 + H+ + NADH (R03863, EC 1.3.1.48). Catalysed by prostaglandin reductase 3: 124402960; prostaglandin reductase 1: 124377900, 124387032, 124387036; prostaglandin reductase 2: ptgr2.
Leukotriene B4 => 12-Keto-leukotriene B4. Leukotriene B4 + NADP+ <=> 12-Keto-leukotriene B4 + H+ + NADPH (R03864, EC 1.3.1.48). Catalysed by prostaglandin reductase 3: 124402960; prostaglandin reductase 1: 124377900, 124387032, 124387036; prostaglandin reductase 2: ptgr2.
Leukotriene A4 => Leukotriene C4. Leukotriene A4 + Glutathione <=> Leukotriene C4 (R03059, EC 4.4.1.20). Catalysed by leukotriene-C4 synthase: ltc4s (124385679).
Leukotriene C4 => Leukotriene D4. Leukotriene C4 + H2O <=> Leukotriene D4 + L-Glutamate (R09875, EC 3.4.19.14). Catalysed by gamma-glutamyltranspeptidase / glutathione hydrolase / leukotriene-C4 hydrolase: ggt1b (124393613), ggt5b (124393614), ggt1a (124400015), ggt5a (124400058).
5(S)-HPETE => 5(S)-HETE. 2 Glutathione + 5(S)-HPETE <=> Glutathione disulfide + 5(S)-HETE + H2O (R07034, EC 1.11.1.12). Catalysed by phospholipid-hydroperoxide glutathione peroxidase: gpx4a, gpx4b.
Arachidonate => 12(S)-HPETE. Arachidonate + Oxygen <=> 12(S)-HPETE (R01596, EC 1.13.11.31). Catalysed by arachidonate 12-lipoxygenase: 124387847, 124387880, 124388151.
12(S)-HPETE => 12(S)-HETE. 2 Glutathione + 12(S)-HPETE <=> Glutathione disulfide + 12(S)-HETE + H2O (R13043, EC 1.11.1.12). Catalysed by phospholipid-hydroperoxide glutathione peroxidase: gpx4a, gpx4b.
Arachidonate => 20-HETE. Arachidonate + [Reduced NADPH---hemoprotein reductase] + Oxygen <=> 20-HETE + [Oxidized NADPH---hemoprotein reductase] + H2O (R07041, EC 1.14.14.80). Catalysed by long-chain fatty acid omega-monooxygenase: cyp2u1 (124376594).
Arachidonate => 19(S)-HETE. Arachidonate + [Reduced NADPH---hemoprotein reductase] + Oxygen <=> 19(S)-HETE + [Oxidized NADPH---hemoprotein reductase] + H2O (R07046, EC 1.14.14.80). Catalysed by long-chain fatty acid omega-monooxygenase: cyp2u1.
14,15-EET => 14,15-DHET. 14,15-EET + H2O <=> 14,15-DHET (R07108, EC 3.3.2.10). Catalysed by soluble epoxide hydrolase / lipid-phosphate phosphatase: ephx2 (124390354).
11,12-EET => 11,12-DHET. 11,12-EET + H2O <=> 11,12-DHET (R07109, EC 3.3.2.10). Catalysed by soluble epoxide hydrolase / lipid-phosphate phosphatase: ephx2.
8,9-EET => 8,9-DHET. 8,9-EET + H2O <=> 8,9-DHET (R07110, EC 3.3.2.10). Catalysed by soluble epoxide hydrolase / lipid-phosphate phosphatase: ephx2.
5,6-EET => 5,6-DHET. 5,6-EET + H2O <=> 5,6-DHET (R07111, EC 3.3.2.10). Catalysed by soluble epoxide hydrolase / lipid-phosphate phosphatase: ephx2.
